Pathway: Phagosome - Kluyveromyces lactis
KEGG pathway kla04145
Organism: Kluyveromyces lactis (Eukaryotes > Fungi > Ascomycetes > Saccharomycetes)
Derived from the reference map by orthology, which does not show that the pathway is active here.
Class: Cellular Processes > Transport and catabolism

[Interactions and regulation (reference wiring, genes placed by orthology)]
  KLLA0_D02376g [RAB5C]/KLLA0_C13728g [RAB5C] binds KLLA0_D18645g [PIK3C3].
  The complex of KLLA0_A05621g [DYNC1H]/KLLA0_F11099g [DYNC1I] + KLLA0_D01265g [RAB7A] binds the complex of KLLA0_C16874g [TUBA] + KLLA0_D05269g [TUBB].
  KLLA0_C16874g [TUBA] binds KLLA0_D05269g [TUBB].

[Genes]
  KLLA0_A07821g: uncharacterized protein [K08492]
  KLLA0_F20251g: uncharacterized protein [K08517]
  KLLA0_D02376g: uncharacterized protein [K07889]
  KLLA0_C13728g: uncharacterized protein [K07889]
  KLLA0_D18645g: uncharacterized protein [K00914; EC 2.7.1.137]
  KLLA0_F06446g: uncharacterized protein [K12182]
  KLLA0_F05401g: uncharacterized protein [K02145; EC 7.1.2.2]
  KLLA0_D09152g: uncharacterized protein [K02147]
  KLLA0_F26114g: uncharacterized protein [K02148]
  KLLA0_A01991g: uncharacterized protein [K02149]
  KLLA0_F02541g: uncharacterized protein [K02150]
  KLLA0_D04400g: uncharacterized protein [K02151]
  KLLA0_C10670g: uncharacterized protein [K02152]
  KLLA0_F26477g: uncharacterized protein [K02154]
  KLLA0_C07491g: uncharacterized protein [K02154]
  KLLA0_B04752g: uncharacterized protein [K02146]
  KLLA0_E06271g: uncharacterized protein [K02144]
  KLLA0_E22441g: uncharacterized protein [K02155]
  KLLA0_C15917g: uncharacterized protein [K02155]
  KLLA0_E11529g: uncharacterized protein [K03661]
  KLLA0_D01265g: uncharacterized protein [K07897; EC 3.6.5.2]
  KLLA0_A05621g: uncharacterized protein [K10413]
  KLLA0_F11099g: uncharacterized protein [K10415]
  KLLA0_C16874g: uncharacterized protein [K07374]
  KLLA0_D05269g: uncharacterized protein [K07375]
  KLLA0_D04598g: uncharacterized protein [K00921; EC 2.7.1.150]
  KLLA0_B09020g: uncharacterized protein [K10089]
  KLLA0_E01145g: uncharacterized protein [K10956]
  KLLA0_F02057g: uncharacterized protein [K10956]
  KLLA0_E19823g: uncharacterized protein [K09481]
  KLLA0_C11957g: uncharacterized protein [K07342]
  KLLA0_F00462g: uncharacterized protein [K08054]
